# Protein modification > targeting peptide maturation > endomembrane system > site-2 protease (S2P)

Organism: Amborella trichopoda
Source: MapMan bin assignment (PLAZA 5.0)

Genes assigned to this bin (1):
- ATR0737G179

Identifier: 18.11.1.3
Parent bin: Protein modification > targeting peptide maturation > endomembrane system
